L-leucine biosynthesis in Arboricoccus pini

Class: Amino-acid biosynthesis. Proteins placed by automatic annotation (unreviewed entries).

Sub-pathway: L-leucine from 3-methyl-2-oxobutanoate
Step 1 of 4: 2-isopropylmalate synthase (EC 2.3.3.13). Genes: leuA (SAMN07250955_102231, A0A212QQ70)
  3-methyl-2-oxobutanoate + acetyl-CoA + H2O = (2S)-2-isopropylmalate + CoA + H(+) [RHEA:21524]
Step 2 of 4: 3-isopropylmalate dehydratase (EC 4.2.1.33). Genes: leuD (SAMN07250955_102100, A0A212QNT6), leuC (SAMN07250955_10299, A0A212QP16)
  (2R,3S)-3-isopropylmalate = (2S)-2-isopropylmalate [RHEA:32287]
Step 3 of 4: 3-isopropylmalate dehydrogenase (EC 1.1.1.85). Genes: leuB (SAMN07250955_102101, A0A212QP25)
  (2R,3S)-3-isopropylmalate + NAD(+) = 4-methyl-2-oxopentanoate + CO2 + NADH [RHEA:32271]
Step 4 of 4: branched-chain-amino-acid transaminase (EC 2.6.1.42). Genes: ilvE (SAMN07250955_103162, A0A212QST0)
  L-isoleucine + 2-oxoglutarate = (S)-3-methyl-2-oxopentanoate + L-glutamate [RHEA:24801]
  L-valine + 2-oxoglutarate = 3-methyl-2-oxobutanoate + L-glutamate [RHEA:24813]
  L-leucine + 2-oxoglutarate = 4-methyl-2-oxopentanoate + L-glutamate [RHEA:18321]
